Fatty acid beta-oxidation in Haloferax denitrificans ATCC 35960

Class: Lipid metabolism. Proteins placed by automatic annotation (unreviewed entries).

Other members. Genes: C438_10623 (M0J709)
